Protein ubiquitination in Galdieria sulphuraria

Class: Protein modification. Proteins placed by automatic annotation (unreviewed entries).

Other members. Genes: Gasu_29630 (M2W233), Gasu_51450 (M2WTQ2), Gasu_05740 (M2X6L7), Gasu_42920 (M2XDP8), Gasu_58010 (M2XSB9), Gasu_42450 (M2XX87), Gasu_41190 (M2XYA1), Gasu_18910 (M2Y4L9), Gasu_12780 (M2Y6E8), Gasu_10510 (M2Y6K6)
